KBase model GCF_000023945.1: Glycerolipid metabolism
Organism: Halorhabdus utahensis DSM 12940
3 reactions and 5 genes.
The model file names no subsystems; reactions are grouped by the subsystem or pathway that their identifiers have in BiGG, VMH, KEGG or MetaCyc, so a group may be only a fragment of its pathway.

1. glycerol:NAD+ 2-oxidoreductase (rxn00762_c0), EC 1.1.1.6
   NAD + Glycerol ⇌ NADH + H+ + Glycerone  (cytosol)
   Genes: HUTA_RS07945 and HUTA_RS02685

2. ATP:glycerol 3-phosphotransferase (rxn00615_c0), EC 2.7.1.30
   ATP + Glycerol ⇌ ADP + H+ + Glycerol-3-phosphate  (cytosol)
   Genes: glpK [HUTA_RS07190]

3. Glycerol:NAD+ oxidoreductase (rxn00763_c0), EC 1.1.1.-, 1.1.1.1, 1.1.1.21
   NAD + Glycerol ⇌ NADH + H+ + D-Glyceraldehyde  (cytosol)
   Genes: HUTA_RS09070 and HUTA_RS09755